Protein lipoylation via endogenous pathway in Cyclobacterium marinum DSM 745

Class: Protein modification. Proteins placed by automatic annotation (unreviewed entries).

Sub-pathway: protein N(6)-(lipoyl)lysine from octanoyl-[acyl-carrier-protein]
Step 1 of 2: lipoyl(octanoyl) transferase (EC 2.3.1.181). Genes: lipB (Cycma_2156, G0J3S7)
  octanoyl-[ACP] + L-lysyl-[protein] = N(6)-octanoyl-L-lysyl-[protein] + holo-[ACP] + H(+) [RHEA:17665]
Step 2 of 2: lipoyl synthase (EC 2.8.1.8). Genes: lipA (Cycma_1081, G0IVT6)
  [[Fe-S] cluster scaffold protein carrying a second [4Fe-4S](2+) cluster] + N(6)-octanoyl-L-lysyl-[protein] + 2 oxidized [2Fe-2S]-[ferredoxin] + 2 S-adenosyl-L-methionine + 4 H(+) = [[Fe-S] cluster scaffold protein] + N(6)-[(R)-dihydrolipoyl]-L-lysyl-[protein] + 4 Fe(3+) + 2 hydrogen sulfide + 2 5'-deoxyadenosine + 2 L-methionine + 2 reduced [2Fe-2S]-[ferredoxin] [RHEA:16585]
